Teichoic acid biosynthesis - Staphylococcus lloydii
KEGG pathway sllo00552
Organism: Staphylococcus lloydii (Prokaryotes > Bacteria > Bacilli > Staphylococcus)
Derived from the reference map by orthology, which does not show that the pathway is active here.
Class: Metabolism > Glycan biosynthesis and metabolism

[Reactions]
* di-trans,poly-cis-Undecaprenyl diphosphate => di-trans,poly-cis-Undecaprenyl phosphate. di-trans,poly-cis-Undecaprenyl diphosphate + H2O <=> di-trans,poly-cis-Undecaprenyl phosphate + Orthophosphate (R05627, EC 3.6.1.27). Catalysed by undecaprenyl-diphosphatase: ISP08_10320.
* UDP-N-acetyl-D-glucosamine + di-trans,poly-cis-Undecaprenyl phosphate => beta-GlcNAc-P-undecaprenol. UDP-N-acetyl-D-glucosamine + di-trans,poly-cis-Undecaprenyl phosphate <=> UDP + beta-GlcNAc-P-undecaprenol (R12808). Catalysed by lipoteichoic acid polyisoprenyl-phosphate beta-N-acetylglucosaminyltransferase: ISP08_10220.
* beta-GlcNAc-P-undecaprenol + Polyglycerolphosphate lipoteichoic acid => (DAG)1 (Glc)2 (GlcNAc)1 (Gro)2 (*)1 (P)2. n beta-GlcNAc-P-undecaprenol + Polyglycerolphosphate lipoteichoic acid <=> n di-trans,poly-cis-Undecaprenyl phosphate + G13185 (R12811). Catalysed by lipoteichoic acid glycosylation protein: ISP08_07895, ISP08_07900.
* D-Alanine + (DAG)1 (Glc)2 (GlcNAc)1 (Gro)2 (*)1 (P)2 => (Ala)1 (DAG)1 (Glc)2 (GlcNAc)1 (Gro)2 (*)1 (P)2. ATP + D-Alanine + G13185 <=> AMP + Diphosphate + G13186 (R12812, EC 6.1.1.13). Catalysed by D-alanine--poly(phosphoribitol) ligase subunit 1: dltA (ISP08_09260); membrane protein involved in D-alanine export: dltB (ISP08_09255); D-alanine transfer protein: dltD (ISP08_09245); D-alanine--poly(phosphoribitol) ligase subunit 2: dltC (ISP08_09250).
* D-Alanine + (DAG)1 (Gal)2 (Glc)1 (Gro)2 (*)1 (P)2 => (Ala)1 (DAG)1 (Gal)2 (Glc)1 (Gro)2 (*)1 (P)2. ATP + D-Alanine + G13192 <=> AMP + Diphosphate + G13193 (R12904, EC 6.1.1.13). Catalysed by D-alanine--poly(phosphoribitol) ligase subunit 1: dltA; membrane protein involved in D-alanine export: dltB; D-alanine transfer protein: dltD; D-alanine--poly(phosphoribitol) ligase subunit 2: dltC.
* UDP-N-acetyl-D-glucosamine + di-trans,poly-cis-Undecaprenyl phosphate => N-Acetyl-alpha-D-glucosaminyl-diphospho-ditrans,octacis-undecaprenol. UDP-N-acetyl-D-glucosamine + di-trans,poly-cis-Undecaprenyl phosphate <=> N-Acetyl-alpha-D-glucosaminyl-diphospho-ditrans,octacis-undecaprenol + UMP (R12859, EC 2.7.8.33). Catalysed by UDP-GlcNAc:undecaprenyl-phosphate/decaprenyl-phosphate GlcNAc-1-phosphate transferase: ISP08_10040.
* N-Acetyl-alpha-D-glucosaminyl-diphospho-ditrans,octacis-undecaprenol + UDP-N-acetyl-D-mannosamine => N-Acetyl-beta-D-mannosaminyl-(1->4)-N-acetyl-alpha-D-glucosaminyl-diphospho-ditrans,octacis-undecaprenol. UDP-N-acetyl-D-mannosamine + N-Acetyl-alpha-D-glucosaminyl-diphospho-ditrans,octacis-undecaprenol <=> N-Acetyl-beta-D-mannosaminyl-(1->4)-N-acetyl-alpha-D-glucosaminyl-diphospho-ditrans,octacis-undecaprenol + UDP (R06129, EC 2.4.1.187). Catalysed by N-acetylglucosaminyldiphosphoundecaprenol N-acetyl-beta-D-mannosaminyltransferase: ISP08_10535.
* N-Acetyl-beta-D-mannosaminyl-(1->4)-N-acetyl-alpha-D-glucosaminyl-diphospho-ditrans,octacis-undecaprenol + CDP-glycerol => 4-O-[(2R)-1-Glycerophospho]-N-acetyl-beta-D-mannosaminyl-(1->4)-N-acetyl-alpha-D-glucosaminyl-diphospho-ditrans,octacis-undecaprenol. CDP-glycerol + N-Acetyl-beta-D-mannosaminyl-(1->4)-N-acetyl-alpha-D-glucosaminyl-diphospho-ditrans,octacis-undecaprenol <=> CMP + 4-O-[(2R)-1-Glycerophospho]-N-acetyl-beta-D-mannosaminyl-(1->4)-N-acetyl-alpha-D-glucosaminyl-diphospho-ditrans,octacis-undecaprenol (R12860, EC 2.7.8.44). Catalysed by teichoic acid glycerol-phosphate primase: ISP08_10515.
* CDP-glycerol + 4-O-[(2R)-1-Glycerophospho]-N-acetyl-beta-D-mannosaminyl-(1->4)-N-acetyl-alpha-D-glucosaminyl-diphospho-ditrans,octacis-undecaprenol => PolyGroP-WTA. n CDP-glycerol + 4-O-[(2R)-1-Glycerophospho]-N-acetyl-beta-D-mannosaminyl-(1->4)-N-acetyl-alpha-D-glucosaminyl-diphospho-ditrans,octacis-undecaprenol <=> n CMP + PolyGroP-WTA (R12861, EC 2.7.8.12). Catalysed by CDP-glycerol glycerophosphotransferase: ISP08_00495, ISP08_00785, ISP08_01875.
* PolyGroP-WTA + UDP-D-glucose => alpha-Glycosylated WTA. n UDP-D-glucose + PolyGroP-WTA <=> n UDP + alpha-Glycosylated WTA (R12862, EC 2.4.1.52). Catalysed by poly(glycerol-phosphate) alpha-glucosyltransferase: ISP08_08060.
* D-Alanine + alpha-Glycosylated WTA => (Ala)1 (Glc)1 (GlcNAc)1 (Gro)2 (ManNAc)1 (*)1 (P)2 (PP-Und)1. ATP + D-Alanine + alpha-Glycosylated WTA <=> AMP + Diphosphate + G13180 (R12863, EC 6.1.1.13). Catalysed by D-alanine--poly(phosphoribitol) ligase subunit 1: dltA; membrane protein involved in D-alanine export: dltB; D-alanine transfer protein: dltD; D-alanine--poly(phosphoribitol) ligase subunit 2: dltC.
* CDP-ribitol + Und-PP-GlcNAc-ManNAc-GroP-RboP => PolyRboP-WTA. n CDP-ribitol + Und-PP-GlcNAc-ManNAc-GroP-RboP <=> n CMP + PolyRboP-WTA (R12865, EC 2.7.8.47). Catalysed by CDP-ribitol ribitolphosphotransferase / teichoic acid ribitol-phosphate polymerase: ISP08_02340.
* D-Alanine + beta-Glycosylated WTA => (Ala)1 (Glc)1 (GlcNAc)1 (Gro)1 (ManNAc)1 (Rib-ol)2 (*)1 (P)3 (PP-Und)1. ATP + D-Alanine + beta-Glycosylated WTA <=> AMP + Diphosphate + G13171 (R12867, EC 6.1.1.13). Catalysed by D-alanine--poly(phosphoribitol) ligase subunit 1: dltA; membrane protein involved in D-alanine export: dltB; D-alanine transfer protein: dltD; D-alanine--poly(phosphoribitol) ligase subunit 2: dltC.
* (GlcNAc)1 (Gro)2 (ManNAc)1 (P)2 (PP-Und)1 + CDP-ribitol => (GlcNAc)1 (Gro)2 (ManNAc)1 (Rib-ol)1 (*)1 (P)3 (PP-Und)1. n CDP-ribitol + G13172 <=> n CMP + G13173 (R12869, EC 2.7.8.14). Catalysed by CDP-ribitol ribitolphosphotransferase / teichoic acid ribitol-phosphate polymerase: ISP08_02340.
* D-Alanine + alpha-O-GlcNAcylated WTA => (Ala)1 (GlcNAc)2 (Gro)2 (ManNAc)1 (Rib-ol)1 (*)1 (P)3 (PP-Und)1. ATP + D-Alanine + alpha-O-GlcNAcylated WTA <=> AMP + Diphosphate + G13175 (R12871, EC 6.1.1.13). Catalysed by D-alanine--poly(phosphoribitol) ligase subunit 1: dltA; membrane protein involved in D-alanine export: dltB; D-alanine transfer protein: dltD; D-alanine--poly(phosphoribitol) ligase subunit 2: dltC.
* (GlcNAc)1 (Gro)2 (ManNAc)1 (Rib-ol)1 (*)1 (P)3 (PP-Und)1 + UDP-N-acetyl-D-glucosamine => beta-O-GlcNAcylated WTA. n UDP-N-acetyl-D-glucosamine + G13173 <=> n UDP + beta-O-GlcNAcylated WTA (R12872, EC 2.4.1.355). Catalysed by poly(ribitol-phosphate) beta-N-acetylglucosaminyltransferase: ISP08_02345.
* D-Alanine + beta-O-GlcNAcylated WTA => (Ala)1 (GlcNAc)2 (Gro)2 (ManNAc)1 (Rib-ol)1 (*)1 (P)3 (PP-Und)1. ATP + D-Alanine + beta-O-GlcNAcylated WTA <=> AMP + Diphosphate + G13177 (R12873, EC 6.1.1.13). Catalysed by D-alanine--poly(phosphoribitol) ligase subunit 1: dltA; membrane protein involved in D-alanine export: dltB; D-alanine transfer protein: dltD; D-alanine--poly(phosphoribitol) ligase subunit 2: dltC.
* D-Alanine + (GlcNAc)2 (Gro)2 (ManNAc)1 (Rib-ol)1 (*)1 (P)3 (PP-Und)1 => (Ala)1 (GlcNAc)2 (Gro)2 (ManNAc)1 (Rib-ol)1 (*)1 (P)3 (PP-Und)1. ATP + D-Alanine + G13178 <=> AMP + Diphosphate + G13179 (R12875, EC 6.1.1.13). Catalysed by D-alanine--poly(phosphoribitol) ligase subunit 1: dltA; membrane protein involved in D-alanine export: dltB; D-alanine transfer protein: dltD; D-alanine--poly(phosphoribitol) ligase subunit 2: dltC.
* UDP-N-acetyl-alpha-D-glucosamine => UDP-2-acetamido-4-dehydro-2,6-dideoxyglucose. UDP-N-acetyl-alpha-D-glucosamine <=> UDP-2-acetamido-4-dehydro-2,6-dideoxyglucose + H2O (R10266, EC 4.2.1.135). Catalysed by UDP-N-acetylglucosamine 4,6-dehydratase: ISP08_05275.
* UDP-D-glucose + 1,2-Diacyl-sn-glycerol => beta-Glc-DAG. UDP-D-glucose + 1,2-Diacyl-sn-glycerol <=> UDP + beta-Glc-DAG (R12898, EC 2.4.1.315). Catalysed by processive 1,2-diacylglycerol beta-glucosyltransferase: ISP08_08890.
* UDP-D-glucose + beta-Glc-DAG => Glc2-DAG. UDP-D-glucose + beta-Glc-DAG <=> UDP + Glc2-DAG (R12899, EC 2.4.1.315). Catalysed by processive 1,2-diacylglycerol beta-glucosyltransferase: ISP08_08890.
* Phosphatidylglycerol + Glc2-DAG => GroP-Glc2DAG. Phosphatidylglycerol + Glc2-DAG <=> 1,2-Diacyl-sn-glycerol + GroP-Glc2DAG (R12900, EC 2.7.8.20). Catalysed by lipoteichoic acid synthase: ltaS (ISP08_10165).
* Phosphatidylglycerol + GroP-Glc2DAG => Polyglycerolphosphate lipoteichoic acid. n Phosphatidylglycerol + GroP-Glc2DAG <=> n 1,2-Diacyl-sn-glycerol + Polyglycerolphosphate lipoteichoic acid (R12901). Catalysed by lipoteichoic acid synthase: ltaS.
* Phosphatidylglycerol + GroP-Gal-Glc-DAG => Polyglycerolphosphate lipoteichoic acid. n Phosphatidylglycerol + GroP-Gal-Glc-DAG <=> n 1,2-Diacyl-sn-glycerol + Polyglycerolphosphate lipoteichoic acid (R12813). Catalysed by lipoteichoic acid synthase: ltaS.

[Other genes on the map]
* ISP08_03225: LCP family protein [K01005; EC 2.7.8.-]
* ISP08_05975: LCP family protein [K01005; EC 2.7.8.-]
* ISP08_07325: LCP family protein [K01005; EC 2.7.8.-]
* ISP08_08735: LCP family protein [K01005; EC 2.7.8.-]
